# Lipopolysaccharide biosynthesis - Dechloromonas aromatica
KEGG pathway dar00540
Organism: Dechloromonas aromatica (Prokaryotes > Bacteria > Betaproteobacteria > Dechloromonas)
The steps and any description are KEGG's general ones. This genome's genes are matched to them by orthology.
Class: Metabolism > Glycan biosynthesis and metabolism

## KDO2-lipid A biosynthesis, Raetz pathway, LpxL-LpxM type (module M00060, partly present)
1. UDP-N-acetyl-alpha-D-glucosamine => UDP-3-O-(3-hydroxytetradecanoyl)-N-acetylglucosamine. (3R)-3-Hydroxytetradecanoyl-[acyl-carrier protein] + UDP-N-acetyl-alpha-D-glucosamine <=> Acyl-carrier protein + UDP-3-O-(3-hydroxytetradecanoyl)-N-acetylglucosamine (R04567, EC 2.3.1.129). Catalysed by UDP-N-acetylglucosamine acyltransferase: Daro_1754.
2. UDP-3-O-(3-hydroxytetradecanoyl)-N-acetylglucosamine => UDP-3-O-(3-hydroxytetradecanoyl)-D-glucosamine. UDP-3-O-(3-hydroxytetradecanoyl)-N-acetylglucosamine + H2O <=> UDP-3-O-(3-hydroxytetradecanoyl)-D-glucosamine + Acetate (R04587, EC 3.5.1.108). Catalysed by UDP-3-O-[3-hydroxymyristoyl] N-acetylglucosamine deacetylase: Daro_3492.
3. UDP-3-O-(3-hydroxytetradecanoyl)-D-glucosamine => UDP-2,3-bis(3-hydroxytetradecanoyl)glucosamine. UDP-3-O-(3-hydroxytetradecanoyl)-D-glucosamine + (3R)-3-Hydroxytetradecanoyl-[acyl-carrier protein] <=> UDP-2,3-bis(3-hydroxytetradecanoyl)glucosamine + Acyl-carrier protein (R04550, EC 2.3.1.191). Catalysed by UDP-3-O-[3-hydroxymyristoyl] glucosamine N-acyltransferase: Daro_1752.
4. UDP-2,3-bis(3-hydroxytetradecanoyl)glucosamine => Lipid X. UDP-2,3-bis(3-hydroxytetradecanoyl)glucosamine + H2O <=> UMP + Lipid X (R04549, EC 3.6.1.54). Catalysed by UDP-2,3-diacylglucosamine hydrolase: Daro_0914.
5. UDP-2,3-bis(3-hydroxytetradecanoyl)glucosamine + Lipid X => Lipid A disaccharide. UDP-2,3-bis(3-hydroxytetradecanoyl)glucosamine + Lipid X <=> UDP + Lipid A disaccharide (R04606, EC 2.4.1.182). Catalysed by lipid-A-disaccharide synthase: Daro_1755.
6. Lipid A disaccharide => 2,3,2'3'-Tetrakis(3-hydroxytetradecanoyl)-D-glucosaminyl-1,6-beta-D-glucosamine 1,4'-bisphosphate. ATP + Lipid A disaccharide <=> ADP + 2,3,2'3'-Tetrakis(3-hydroxytetradecanoyl)-D-glucosaminyl-1,6-beta-D-glucosamine 1,4'-bisphosphate (R04657, EC 2.7.1.130). Catalysed by tetraacyldisaccharide 4'-kinase: Daro_3208.
7. 2,3,2'3'-Tetrakis(3-hydroxytetradecanoyl)-D-glucosaminyl-1,6-beta-D-glucosamine 1,4'-bisphosphate => 3-Deoxy-D-manno-octulosonyl-lipid IV(A). 2,3,2'3'-Tetrakis(3-hydroxytetradecanoyl)-D-glucosaminyl-1,6-beta-D-glucosamine 1,4'-bisphosphate + CMP-3-deoxy-D-manno-octulosonate <=> 3-Deoxy-D-manno-octulosonyl-lipid IV(A) + CMP (R04658, EC 2.4.99.12). Catalysed by 3-deoxy-D-manno-octulosonic-acid transferase: Daro_3927.
8. 3-Deoxy-D-manno-octulosonyl-lipid IV(A) => KDO2-lipid IVA. 3-Deoxy-D-manno-octulosonyl-lipid IV(A) + CMP-3-deoxy-D-manno-octulosonate <=> KDO2-lipid IVA + CMP (R05074, EC 2.4.99.13). Catalysed by 3-deoxy-D-manno-octulosonic-acid transferase: Daro_3927.
9. KDO2-lipid IVA => Lauroyl-KDO2-lipid IV(A). Dodecanoyl-[acyl-carrier protein] + KDO2-lipid IVA <=> Lauroyl-KDO2-lipid IV(A) + Acyl-carrier protein (R05146, EC 2.3.1.241). Catalysed by Kdo2-lipid IVA lauroyltransferase/acyltransferase: Daro_0189, Daro_0190.
10. Lauroyl-KDO2-lipid IV(A) => KDO2-lipid A. Reaction R05075. No gene is listed for this step.

## Further reactions
- 1-Dephospho-KDO2-lipid A => 1-PEtN-KDO2-lipid A. Phosphatidylethanolamine + 1-Dephospho-KDO2-lipid A <=> Diacylglycerol + 1-PEtN-KDO2-lipid A (R12202, EC 2.7.8.43). Catalysed by lipid A ethanolaminephosphotransferase: Daro_0471.
- KDO2-lipid A => KDO2-lipid A 1-(2-aminoethyl diphosphate). Phosphatidylethanolamine + KDO2-lipid A <=> Diacylglycerol + KDO2-lipid A 1-(2-aminoethyl diphosphate) (R11555, EC 2.7.8.43). Catalysed by lipid A ethanolaminephosphotransferase: Daro_0471.
- KDO2-lipid A 1-(2-aminoethyl diphosphate) => KDO2-lipid A 1,4'-bis(2-aminoethyl diphosphate). Phosphatidylethanolamine + KDO2-lipid A 1-(2-aminoethyl diphosphate) <=> Diacylglycerol + KDO2-lipid A 1,4'-bis(2-aminoethyl diphosphate) (R11557, EC 2.7.8.43). Catalysed by lipid A ethanolaminephosphotransferase: Daro_0471.
- Octadecanoyl-[acyl-carrier protein] + H. pylori KDO2-lipid IVA <=> Stearoyl-KDO2-lipid IVA + Acyl-carrier protein (R12193, EC 2.3.1.-). Catalysed by Kdo2-lipid IVA lauroyltransferase/acyltransferase: Daro_0189, Daro_0190.
- 3-Deoxy-D-manno-octulosonyl-lipid IV(A) + CMP-3-deoxy-D-manno-octulosonate <=> Di[3-deoxy-D-manno-octulosonyl]-lipid IV(A) + CMP (R06285, EC 2.4.99.13). Catalysed by 3-deoxy-D-manno-octulosonic-acid transferase: Daro_3927.

## Other genes on the map
- Daro_3928: Lipopolysaccharide heptosyltransferase I [K02841; EC 2.4.99.23]
- Daro_3296: Lipopolysaccharide heptosyltransferase II [K02843; EC 2.4.99.24]
- Daro_0152: Lipopolysaccharide heptosyltransferase III, putative [K02849; EC 2.4.99.25]
- Daro_0153: Glycosyl transferase, group 1 [K02844; EC 2.4.1.-]
